Organism: Sorghum bicolor
Source: MapMan bin assignment (PLAZA 5.0)

Genes assigned to this bin (1):
- LOC8076156 (proteasome subunit alpha type-4-2)

MapMan bin: Protein homeostasis > ubiquitin-proteasome system > 26S proteasome > 20S core particle > alpha-type components > component alpha type-3
Identifier: 19.2.5.1.1.3
Parent bin: Protein homeostasis > ubiquitin-proteasome system > 26S proteasome > 20S core particle > alpha-type components
